Pathway: O-Antigen nucleotide sugar biosynthesis - Avibacterium paragallinarum
KEGG pathway apag00541
Organism: Avibacterium paragallinarum (Prokaryotes > Bacteria > other Gammaproteobacteria > Avibacterium)
The steps and any description are KEGG's general ones. This genome's genes are matched to them by orthology.
Class: Metabolism > Glycan biosynthesis and metabolism

CMP-Neu5Ac biosynthesis, bacteria, UDP-GlcNAc => CMP-Neu5Ac (module M00922, complete in this genome)
(1) UDP-N-acetyl-alpha-D-glucosamine => N-Acetyl-D-mannosamine. UDP-N-acetyl-alpha-D-glucosamine + H2O <=> N-Acetyl-D-mannosamine + UDP (R00414, EC 3.2.1.183). Catalysed by UDP-N-acetylglucosamine 2-epimerase (hydrolysing): neuC (EIA51_04600).
(2) N-Acetyl-D-mannosamine => N-Acetylneuraminate. N-Acetylneuraminate + Orthophosphate <=> N-Acetyl-D-mannosamine + Phosphoenolpyruvate + H2O (R01804, EC 2.5.1.56). Catalysed by N-acetylneuraminate synthase: neuB (EIA51_04610).
(3) N-Acetylneuraminate <=> CMP-N-acetylneuraminate. CTP + N-Acetylneuraminate <=> Diphosphate + CMP-N-acetylneuraminate (R01117, EC 2.7.7.43). Catalysed by N-acylneuraminate cytidylyltransferase: EIA51_04605.

GDP-L-Fuc biosynthesis, GDP-Man => GDP-L-Fuc (module M01016, complete in this genome)
(1) GDP-mannose => GDP-4-dehydro-6-deoxy-D-mannose. GDP-mannose <=> GDP-4-dehydro-6-deoxy-D-mannose + H2O (R00888, EC 4.2.1.47). Catalysed by GDPmannose 4,6-dehydratase: gmd (EIA51_09950).
(2) GDP-4-dehydro-6-deoxy-D-mannose => GDP-L-fucose. GDP-L-fucose + NADP+ <=> GDP-4-dehydro-6-deoxy-D-mannose + NADPH + H+ (R05692, EC 1.1.1.271). Catalysed by GDP-L-fucose synthase: EIA51_09945.

Further reactions
UDP-glucose => UDP-glucuronate. UDP-glucose + H2O + 2 NAD+ <=> UDP-glucuronate + 2 NADH + 2 H+ (R00286, EC 1.1.1.22). Catalysed by UDPglucose 6-dehydrogenase: EIA51_08820.
N-Acetyl-D-mannosamine 6-phosphate <=> N-Acetylneuraminate 9-phosphate. N-Acetylneuraminate 9-phosphate + Orthophosphate <=> N-Acetyl-D-mannosamine 6-phosphate + Phosphoenolpyruvate + H2O (R04435, EC 2.5.1.56). Catalysed by N-acetylneuraminate synthase: neuB.
D-Mannose 1-phosphate <=> GDP-mannose. GTP + D-Mannose 1-phosphate <=> Diphosphate + GDP-mannose (R00885, EC 2.7.7.13). Catalysed by mannose-1-phosphate guanylyltransferase / mannose-6-phosphate isomerase: cpsB (EIA51_09955).
N-Glycoloyl-neuraminate <=> CMP-N-glycoloylneuraminate. CTP + N-Glycoloyl-neuraminate <=> Diphosphate + CMP-N-glycoloylneuraminate (R04215, EC 2.7.7.43). Catalysed by N-acylneuraminate cytidylyltransferase: EIA51_04605.
D-Glucose 1-phosphate <=> UDP-glucose. UTP + D-Glucose 1-phosphate <=> Diphosphate + UDP-glucose (R00289, EC 2.7.7.9). Catalysed by UTP--glucose-1-phosphate uridylyltransferase: galU (EIA51_00275).
N-Acetyl-alpha-D-glucosamine 1-phosphate => UDP-N-acetyl-alpha-D-glucosamine. UTP + N-Acetyl-alpha-D-glucosamine 1-phosphate <=> Diphosphate + UDP-N-acetyl-alpha-D-glucosamine (R00416, EC 2.7.7.23). Catalysed by bifunctional UDP-N-acetylglucosamine pyrophosphorylase / glucosamine-1-phosphate N-acetyltransferase: glmU (EIA51_10665).

Other genes on the map
galE (EIA51_09120): UDP-glucose 4-epimerase GalE [K01784; EC 5.1.3.2]
manA (EIA51_08580): mannose-6-phosphate isomerase, class I [K01809; EC 5.3.1.8]
EIA51_00280: phosphomannomutase/phosphoglucomutase [K01840; EC 5.4.2.8]

Modules complete in this genome
CMP-KDO biosynthesis, ribulose-5P => CMP-KDO (M00063)
ADP-LDmanHep biosynthesis, sedoheptulose-7P => ADP-LDmanHep (M00064)
CMP-Neu5Ac biosynthesis, bacteria, UDP-GlcNAc => CMP-Neu5Ac (M00922)
GDP-L-Fuc biosynthesis, GDP-Man => GDP-L-Fuc (M01016)
